MapMan bin: DNA damage response > homologous recombination repair (HR) > Smc5-Smc6 complex > NSE2-SMC5-SMC6 subcomplex > SUMO-ligase component HYP2/NSE2
Species: Brachypodium distachyon
Database: MapMan bin assignment (PLAZA 5.0)
Identifier: 14.3.6.1.3
Parent bin: DNA damage response > homologous recombination repair (HR) > Smc5-Smc6 complex > NSE2-SMC5-SMC6 subcomplex

Genes assigned to this bin (2):
- LOC100823460 (E3 SUMO-protein ligase MMS21)
- LOC100833784 (E3 SUMO-protein ligase MMS21)
